D-alanine biosynthesis in Bacillus methanolicus MGA3

Class: Amino-acid biosynthesis. Proteins placed by automatic annotation (unreviewed entries).

Sub-pathway: D-alanine from L-alanine
Step 1 of 1: alanine racemase (EC 5.1.1.1). Genes: alr (BMMGA3_01290, I3E3S3)
  L-alanine = D-alanine [RHEA:20249]
